Organism: Aegilops tauschii
Source: MapMan bin assignment (PLAZA 5.0)

Genes assigned to this bin (1):
- AET3Gv20651200

MapMan bin: RNA processing > RNA surveillance > exosome complex > associated co-factor activities > poly(A) RNA polymerase (TRF4)
Identifier: 16.4.1.2.5
Parent bin: RNA processing > RNA surveillance > exosome complex > associated co-factor activities
